# Chromatin organisation > nucleosome remodeling > INO80 chromatin remodeling complex > component ARP5

Organism: Selaginella moellendorffii
Source: MapMan bin assignment (PLAZA 5.0)

Genes assigned to this bin (1):
- SMO332G0005

Identifier: 12.4.3.2
Parent bin: Chromatin organisation > nucleosome remodeling > INO80 chromatin remodeling complex
